Phosphatidylglycerol biosynthesis in Coniosporium apollinis CBS 100218

Class: Phospholipid metabolism. Proteins placed by automatic annotation (unreviewed entries).

Sub-pathway: phosphatidylglycerol from CDP-diacylglycerol
Step 1 of 2: CDP-diacylglycerol--glycerol-3-phosphate 1-phosphatidyltransferase (EC 2.7.8.5). Genes: W97_05736 (R7YXU2)
  a CDP-1,2-diacyl-sn-glycerol + sn-glycerol 3-phosphate = a 1,2-diacyl-sn-glycero-3-phospho-(1'-sn-glycero-3'-phosphate) + CMP + H(+) [RHEA:12593]
